Target: Oaz2
Organism: Mus musculus (translated from human by orthology)
Identifier: O08608
Protein name: Ornithine decarboxylase antizyme 2

Regulation collected from pathway and interaction resources:
E2f1 (Transcription factor E2F1) induces transcription of Oaz2 [HTRI, HTRIdb, DoRothEA confidence D; PMID 12629508]
Phosphorylation at Ser186 by Csnk2a1 [PhosphoSite]
Binding partners, no direction known: Azin1 [HINT, IntAct, SPIKE; PMID 17353931, 33961781, 17145710]; Odc1 [HINT, HPRD, SPIKE; PMID 12359729, 17353931, 17145710]